Pathway: Ubiquinone and other terpenoid-quinone biosynthesis - Telmatocola sphagniphila
KEGG pathway tsph00130
Organism: Telmatocola sphagniphila (Prokaryotes > Bacteria > Planctomycetota > Telmatocola)
Projected from a reference pathway through KEGG orthologs, so not all of it need apply to this organism.
Class: Metabolism > Metabolism of cofactors and vitamins

Ubiquinone (UQ), also called coenzyme Q, and plastoquinone (PQ) are electron carriers in oxidative phosphorylation and photosynthesis, respectively. The quinoid nucleus of ubiquinone is derived from the shikimate pathway; 4-hydroxybenzoate is directly formed from chorismate in bacteria, while it can be formed from either chorismate or tyrosine in yeast. The following biosynthesis of terpenoid moiety involves reactions of prenylation, decarboxylation, and three hydroxylations alternating with three methylations. The order of these reactions are somewhat different between bacteria and yeast. Phylloquinone (vitamin K1), menaquinone (vitamin K2), and tocopherol (vitamin E) are fat-soluble vitamins. Phylloquinone is a compound present in all photosynthetic plants serving as a cofactor for photosystem I-mediated electron transport. Menaquinone is an obligatory component of the electron-transfer pathway in bacteria.

## Menaquinone biosynthesis, futalosine pathway (module M00930, partly present)
Step 1: Chorismate => 3-[(1-Carboxyvinyl)oxy]benzoate. Chorismate <=> 3-[(1-Carboxyvinyl)oxy]benzoate + H2O (R10666, EC 4.2.1.151). Catalysed by chorismate dehydratase: KIH39_24865.
Step 2: 3-[(1-Carboxyvinyl)oxy]benzoate => 6-Amino-6-deoxyfutalosine. S-Adenosyl-L-methionine + 3-[(1-Carboxyvinyl)oxy]benzoate + H2O <=> 6-Amino-6-deoxyfutalosine + L-Methionine + HCO3- (R10667, EC 2.5.1.120). Catalysed by aminodeoxyfutalosine synthase: mqnE (KIH39_00365).
Step 3: 6-Amino-6-deoxyfutalosine => Futalosine. 6-Amino-6-deoxyfutalosine + H2O <=> Futalosine + Ammonia (R10695, EC 3.5.4.40). Catalysed by aminodeoxyfutalosine deaminase: KIH39_05930.
Step 4: Futalosine => Dehypoxanthine futalosine. Reaction R08587. No gene is listed for this step.
Step 5: Dehypoxanthine futalosine => Cyclic dehypoxanthine futalosine. Dehypoxanthine futalosine + S-Adenosyl-L-methionine <=> Cyclic dehypoxanthine futalosine + 5'-Deoxyadenosine + L-Methionine (R08588, EC 1.21.98.1). Catalysed by cyclic dehypoxanthinyl futalosine synthase: mqnC (KIH39_24870).
Step 6: Cyclic dehypoxanthine futalosine => 1,4-Dihydroxy-6-naphthoate. Cyclic dehypoxanthine futalosine <=> 1,4-Dihydroxy-6-naphthoate + Glycerone (R08589, EC 4.1.99.29). Catalysed by 5,8-dihydroxy-2-naphthoate synthase: KIH39_11085, KIH39_06080.

## Further reactions
- 4-Hydroxybenzoate + all-trans-Polyprenyl diphosphate => 4-Hydroxy-3-polyprenylbenzoate. all-trans-Polyprenyl diphosphate + 4-Hydroxybenzoate <=> 4-Hydroxy-3-polyprenylbenzoate + Diphosphate (R05000, EC 2.5.1.39). Catalysed by 4-hydroxybenzoate polyprenyltransferase: ubiA (KIH39_20090).
- 2-Methoxy-6-all-trans-polyprenyl-1,4-benzoquinol => 5-Methoxy-2-methyl-3-(all-trans-polyprenyl)benzene-1,4-diol. S-Adenosyl-L-methionine + 2-Methoxy-6-all-trans-polyprenyl-1,4-benzoquinol <=> S-Adenosyl-L-homocysteine + 5-Methoxy-2-methyl-3-(all-trans-polyprenyl)benzene-1,4-diol (R09737, EC 2.1.1.201). Catalysed by demethylmenaquinone methyltransferase / 2-methoxy-6-polyprenyl-1,4-benzoquinol methylase: ubiE (KIH39_02125).
- Demethylmenaquinol => Menaquinol. Demethylmenaquinol + S-Adenosyl-L-methionine <=> Menaquinol + S-Adenosyl-L-homocysteine (R09736, EC 2.1.1.163). Catalysed by demethylmenaquinone methyltransferase / 2-methoxy-6-polyprenyl-1,4-benzoquinol methylase: ubiE.
- 4-Hydroxy-3-polyprenylbenzoate => 2-Polyprenylphenol. 2-Polyprenylphenol + CO2 <=> 4-Hydroxy-3-polyprenylbenzoate (R04985, EC 4.1.1.98). Catalysed by 4-hydroxy-3-polyprenylbenzoate decarboxylase: KIH39_26070; flavin prenyltransferase: KIH39_02435.
- 3-(4-Hydroxyphenyl)pyruvate => Homogentisate. 3-(4-Hydroxyphenyl)pyruvate + Oxygen <=> Homogentisate + CO2 (R02521, EC 1.13.11.27). Catalysed by 4-hydroxyphenylpyruvate dioxygenase: hppD (KIH39_07215).
- 2-Polyprenyl-6-methoxy-1,4-benzoquinone + S-Adenosyl-L-methionine <=> 2-Polyprenyl-3-methyl-6-methoxy-1,4-benzoquinone + S-Adenosyl-L-homocysteine (R08774). Catalysed by demethylmenaquinone methyltransferase / 2-methoxy-6-polyprenyl-1,4-benzoquinol methylase: ubiE.
